# KN539577.1_FG002 targets

Organism: Oryza longistaminata
Source: PlantRegMap
Method: promoter motif matches that lie in conserved elements or pass the FunTFBS conservation filter

Targets with a functional binding site (FunTFBS) (11):
KN538891.1_FG044 KN539677.1_FG006 KN539189.1_FG003 KN539813.1_FG007 KN541903.1_FG003 KN538868.1_FG002 KN540029.1_FG004 KN538779.1_FG008 KN540622.1_FG002 KN538819.1_FG005 KN539132.1_FG002

Targets with a motif in a conserved element (43):
KN538681.1_FG301 KN538687.1_FG069 KN538690.1_FG041 KN538690.1_FG132 KN538700.1_FG004 KN538718.1_FG097 KN538724.1_FG004 KN538735.1_FG058 KN538742.1_FG014 KN538748.1_FG009 KN538750.1_FG053 KN538766.1_FG047 KN538785.1_FG050 KN538808.1_FG005 KN538814.1_FG014 KN538841.1_FG014 KN538844.1_FG019 KN538859.1_FG010 KN538895.1_FG004 KN538928.1_FG012 KN539047.1_FG004 KN539056.1_FG002 KN539067.1_FG021 KN539091.1_FG020 KN539163.1_FG005
KN539227.1_FG001 KN539323.1_FG002 KN539323.1_FG013 KN539352.1_FG006 KN539432.1_FG003 KN539476.1_FG003 KN539508.1_FG004 KN539517.1_FG003 KN539549.1_FG001 KN539557.1_FG014 KN539702.1_FG005 KN539784.1_FG001 KN539797.1_FG003 KN539802.1_FG002 KN539845.1_FG003 KN539871.1_FG004 KN539956.1_FG004 KN540740.1_FG003
